Organism: Bizionia myxarmorum. Proteins placed by automatic annotation (unreviewed entries).

Member: D-alanine--D-alanine ligase (EC 6.3.2.4). Genes: ddl (ES674_13140, A0A5D0R2L5)
  2 D-alanine + ATP = D-alanyl-D-alanine + ADP + phosphate + H(+) [RHEA:11224]
Member: UDP-N-acetylmuramate dehydrogenase (EC 1.3.1.98). Genes: murB (ES674_05890, A0A5D0RD56)
  UDP-N-acetyl-alpha-D-muramate + NADP(+) = UDP-N-acetyl-3-O-(1-carboxyvinyl)-alpha-D-glucosamine + NADPH + H(+) [RHEA:12248]
Member: glutamate racemase (EC 5.1.1.3). Genes: murI (ES674_00915, A0A5D0RAJ0)
  L-glutamate = D-glutamate [RHEA:12813]
Member: UDP-N-acetylmuramoyl-L-alanine--D-glutamate ligase (EC 6.3.2.9). Genes: murD (ES674_05425, A0A5D0RE23)
  UDP-N-acetyl-alpha-D-muramoyl-L-alanine + D-glutamate + ATP = UDP-N-acetyl-alpha-D-muramoyl-L-alanyl-D-glutamate + ADP + phosphate + H(+) [RHEA:16429]
Member: UDP-N-acetylglucosamine 1-carboxyvinyltransferase (EC 2.5.1.7). Genes: murA (ES674_14495, A0A5D0QYR0)
  phosphoenolpyruvate + UDP-N-acetyl-alpha-D-glucosamine = UDP-N-acetyl-3-O-(1-carboxyvinyl)-alpha-D-glucosamine + phosphate [RHEA:18681]
Member: UDP-N-acetylmuramate--L-alanine ligase (EC 6.3.2.8). Genes: murC (ES674_05440, A0A5D0RDZ5)
  UDP-N-acetyl-alpha-D-muramate + L-alanine + ATP = UDP-N-acetyl-alpha-D-muramoyl-L-alanine + ADP + phosphate + H(+) [RHEA:23372]
Member: UDP-N-acetylmuramoyl-L-alanyl-D-glutamate--2,6-diaminopimelate ligase (EC 6.3.2.13). Genes: murE (ES674_05415, A0A5D0RF81)
  UDP-N-acetyl-alpha-D-muramoyl-L-alanyl-D-glutamate + meso-2,6-diaminopimelate + ATP = UDP-N-acetyl-alpha-D-muramoyl-L-alanyl-gamma-D-glutamyl-meso-2,6-diaminopimelate + ADP + phosphate + H(+) [RHEA:23676]
Member: peptidoglycan glycosyltransferase (EC 2.4.99.28). Genes: mtgA (ES674_02525, A0A5D0RCZ1)
  [GlcNAc-(1->4)-Mur2Ac(oyl-L-Ala-gamma-D-Glu-L-Lys-D-Ala-D-Ala)](n)-di-trans,octa-cis-undecaprenyl diphosphate + beta-D-GlcNAc-(1->4)-Mur2Ac(oyl-L-Ala-gamma-D-Glu-L-Lys-D-Ala-D-Ala)-di-trans,octa-cis-undecaprenyl diphosphate = [GlcNAc-(1->4)-Mur2Ac(oyl-L-Ala-gamma-D-Glu-L-Lys-D-Ala-D-Ala)](n+1)-di-trans,octa-cis-undecaprenyl diphosphate + di-trans,octa-cis-undecaprenyl diphosphate + H(+) [RHEA:23708]
Member: UDP-N-acetylmuramoyl-tripeptide--D-alanyl-D-alanine ligase (EC 6.3.2.10). Genes: murF (ES674_06480, A0A5D0RCZ2)
  D-alanyl-D-alanine + UDP-N-acetyl-alpha-D-muramoyl-L-alanyl-gamma-D-glutamyl-meso-2,6-diaminopimelate + ATP = UDP-N-acetyl-alpha-D-muramoyl-L-alanyl-gamma-D-glutamyl-meso-2,6-diaminopimeloyl-D-alanyl-D-alanine + ADP + phosphate + H(+) [RHEA:28374]
Member: phospho-N-acetylmuramoyl-pentapeptide-transferase (EC 2.7.8.13). Genes: mraY (ES674_05420, A0A5D0REL7)
  UDP-N-acetyl-alpha-D-muramoyl-L-alanyl-gamma-D-glutamyl-meso-2,6-diaminopimeloyl-D-alanyl-D-alanine + di-trans,octa-cis-undecaprenyl phosphate = di-trans,octa-cis-undecaprenyl diphospho-N-acetyl-alpha-D-muramoyl-L-alanyl-D-glutamyl-meso-2,6-diaminopimeloyl-D-alanyl-D-alanine + UMP [RHEA:28386]
Member: undecaprenyldiphospho-muramoylpentapeptide beta-N-acetylglucosaminyltransferase (EC 2.4.1.227). Genes: murG (ES674_05435, A0A5D0RET9)
  di-trans,octa-cis-undecaprenyl diphospho-N-acetyl-alpha-D-muramoyl-L-alanyl-D-glutamyl-meso-2,6-diaminopimeloyl-D-alanyl-D-alanine + UDP-N-acetyl-alpha-D-glucosamine = di-trans,octa-cis-undecaprenyl diphospho-[N-acetyl-alpha-D-glucosaminyl-(1->4)]-N-acetyl-alpha-D-muramoyl-L-alanyl-D-glutamyl-meso-2,6-diaminopimeloyl-D-alanyl-D-alanine + UDP + H(+) [RHEA:31227]
Other members. Genes: ES674_13520 (A0A5D0R596)

Pathway: peptidoglycan biosynthesis (cell wall biogenesis) in Bizionia myxarmorum.
